# Motor proteins - Sporisorium graminicola
KEGG pathway sgra04814
Organism: Sporisorium graminicola (Eukaryotes > Fungi > Basidiomycetes > Ustilaginomycetes)
Derived from the reference map by orthology, which does not show that the pathway is active here.
Class: Cellular Processes > Cell motility

[Genes]
  EX895_002167: hypothetical protein [K10415]
  EX895_006434: hypothetical protein [K10416]
  EX895_002219: hypothetical protein [K10418]
  EX895_002464: hypothetical protein [K10419]
  EX895_001255: hypothetical protein [K04648]
  EX895_004235: hypothetical protein [K10426]
  EX895_005571: hypothetical protein [K10428]
  EX895_004390: hypothetical protein [K16575]
  EX895_003226: hypothetical protein [K16576]
  EX895_002944: hypothetical protein [K10365]
  EX895_002911: hypothetical protein [K16536]
  EX895_005985: hypothetical protein [K07374]
  EX895_003063: hypothetical protein [K07375]
  EX895_003221: hypothetical protein [K07375]
  EX895_001232: hypothetical protein [K10389]
  EX895_001669: hypothetical protein [K10396; EC 5.6.1.3]
  EX895_003736: hypothetical protein [K10392]
  EX895_000239: hypothetical protein [K10398]
  EX895_000237: hypothetical protein [K10402]
  EX895_002093: hypothetical protein [K11498]
  EX895_004356: hypothetical protein [K10401]
  EX895_002076: hypothetical protein [K10405; EC 5.6.1.4]
  EX895_001566: hypothetical protein [K10356]
  EX895_002121: hypothetical protein [K10357]
  EX895_005538: hypothetical protein [K10352]
  EX895_002401: hypothetical protein [K12757]
  EX895_003701: hypothetical protein [K05692]
  EX895_002075: hypothetical protein [K17945]
